# Arginine and proline metabolism - Burkholderia ambifaria AMMD
KEGG pathway bam00330
Organism: Burkholderia ambifaria AMMD (Prokaryotes > Bacteria > Betaproteobacteria > Burkholderia)
The steps and any description are KEGG's general ones. This genome's genes are matched to them by orthology.
Class: Metabolism > Amino acid metabolism

Arginine succinyltransferase pathway, arginine => glutamate (module M00879, complete in this genome):
1) L-Arginine => N2-Succinyl-L-arginine. Succinyl-CoA + L-Arginine <=> CoA + N2-Succinyl-L-arginine (R00832, EC 2.3.1.109). Catalysed by arginine N-succinyltransferase: Bamb_1062, Bamb_1063.
2) N2-Succinyl-L-arginine => N2-Succinyl-L-ornithine. N2-Succinyl-L-arginine + 2 H2O <=> N2-Succinyl-L-ornithine + CO2 + 2 Ammonia (R04189, EC 3.5.3.23). Catalysed by succinylarginine dihydrolase: Bamb_1065.
3) N2-Succinyl-L-ornithine => N-Succinyl-L-glutamate 5-semialdehyde. N2-Succinyl-L-ornithine + 2-Oxoglutarate <=> N-Succinyl-L-glutamate 5-semialdehyde + L-Glutamate (R04217, EC 2.6.1.81). Catalysed by succinylornithine aminotransferase: Bamb_1061.
4) N-Succinyl-L-glutamate 5-semialdehyde => N-Succinyl-L-glutamate. N-Succinyl-L-glutamate 5-semialdehyde + NAD+ + H2O <=> N-Succinyl-L-glutamate + NADH + H+ (R05049, EC 1.2.1.71). Catalysed by succinylglutamic semialdehyde dehydrogenase: Bamb_1064.
5) N-Succinyl-L-glutamate => L-Glutamate. N-Succinyl-L-glutamate + H2O <=> L-Glutamate + Succinate (R00411, EC 3.5.1.96). Catalysed by succinylglutamate desuccinylase: Bamb_1066, Bamb_6046.

Polyamine biosynthesis, arginine => agmatine => putrescine => spermidine (module M00133, complete in this genome):
1) L-Arginine => Agmatine. L-Arginine <=> Agmatine + CO2 (R00566, EC 4.1.1.19). Catalysed by arginine decarboxylase: Bamb_2479, Bamb_4345.
2) Agmatine => Putrescine. Agmatine + H2O <=> Putrescine + Urea (R01157, EC 3.5.3.11). Catalysed by agmatinase: Bamb_4066.
3) New starting compound: S-Adenosyl-L-methionine => S-Adenosylmethioninamine. S-Adenosyl-L-methionine + H+ <=> S-Adenosylmethioninamine + CO2 (R00178, EC 4.1.1.50). Catalysed by S-adenosylmethionine decarboxylase: Bamb_4269.
4) S-Adenosylmethioninamine + Putrescine => Spermidine. S-Adenosylmethioninamine + Putrescine <=> 5'-Methylthioadenosine + Spermidine (R01920, EC 2.5.1.16). Catalysed by spermidine synthase: Bamb_0537, Bamb_4273, Bamb_6553.

Proline biosynthesis, glutamate => proline (module M00015, complete in this genome):
1) L-Glutamate => L-Glutamyl 5-phosphate. ATP + L-Glutamate <=> ADP + L-Glutamyl 5-phosphate (R00239, EC 2.7.2.11). Catalysed by glutamate 5-kinase: Bamb_0487.
2) L-Glutamyl 5-phosphate => L-Glutamate 5-semialdehyde. L-Glutamate 5-semialdehyde + Orthophosphate + NADP+ <=> L-Glutamyl 5-phosphate + NADPH + H+ (R03313, EC 1.2.1.41). Catalysed by glutamate-5-semialdehyde dehydrogenase: Bamb_0552.
3) L-Glutamate 5-semialdehyde <=> (S)-1-Pyrroline-5-carboxylate. L-Glutamate 5-semialdehyde <=> (S)-1-Pyrroline-5-carboxylate + H2O (R03314). Non-enzymatic.
4) (S)-1-Pyrroline-5-carboxylate <=> L-Proline. L-Proline + NADP+ <=> (S)-1-Pyrroline-5-carboxylate + NADPH + H+ (R01251, EC 1.5.1.2). Catalysed by pyrroline-5-carboxylate reductase: Bamb_0620.

Proline degradation, proline => glutamate (module M00970, complete in this genome):
1) L-Proline => (S)-1-Pyrroline-5-carboxylate. L-Proline + Quinone <=> (S)-1-Pyrroline-5-carboxylate + Hydroquinone (R01253, EC 1.5.5.2). Catalysed by RHH-type transcriptional regulator, proline utilization regulon repressor / proline dehydrogenase / delta 1-pyrroline-5-carboxylate dehydrogenase: Bamb_0103.
2) (S)-1-Pyrroline-5-carboxylate <=> L-Glutamate 5-semialdehyde. L-Glutamate 5-semialdehyde <=> (S)-1-Pyrroline-5-carboxylate + H2O (R03314). Non-enzymatic.
3) L-Glutamate 5-semialdehyde => L-Glutamate. L-Glutamate 5-semialdehyde + NADP+ + H2O <=> L-Glutamate + NADPH + H+ (R13148, EC 1.2.1.88). Catalysed by RHH-type transcriptional regulator, proline utilization regulon repressor / proline dehydrogenase / delta 1-pyrroline-5-carboxylate dehydrogenase: Bamb_0103.

GABA biosynthesis, prokaryotes, putrescine => GABA (module M00136, partly present):
1) Putrescine => gamma-L-Glutamylputrescine. Reaction R07414. No gene is listed for this step.
2) gamma-L-Glutamylputrescine => gamma-Glutamyl-gamma-aminobutyraldehyde. gamma-L-Glutamylputrescine + H2O + Oxygen <=> gamma-Glutamyl-gamma-aminobutyraldehyde + Ammonia + Hydrogen peroxide (R07415, EC 1.4.3.-). Catalysed by gamma-glutamylputrescine oxidase: Bamb_0560, Bamb_3049, Bamb_4280, Bamb_4632, Bamb_6070.
3) gamma-Glutamyl-gamma-aminobutyraldehyde => 4-(L-gamma-Glutamylamino)butanoate. gamma-Glutamyl-gamma-aminobutyraldehyde + NAD+ + H2O <=> 4-(L-gamma-Glutamylamino)butanoate + NADH + H+ (R07417, EC 1.2.1.99). Catalysed by 4-(gamma-glutamylamino)butanal dehydrogenase: Bamb_3037, Bamb_5756, Bamb_6073. Alternatively: gamma-Glutamyl-gamma-aminobutyraldehyde + NADP+ + H2O <=> 4-(L-gamma-Glutamylamino)butanoate + NADPH + H+ (R07418, EC 1.2.1.99). Catalysed by 4-(gamma-glutamylamino)butanal dehydrogenase: Bamb_3037, Bamb_5756, Bamb_6073.
4) 4-(L-gamma-Glutamylamino)butanoate => 4-Aminobutanoate. Reaction R07419. No gene is listed for this step.

Further reactions:
  N4-Acetylaminobutanal => 4-Acetamidobutanoate. N4-Acetylaminobutanal + NAD+ + H2O <=> 4-Acetamidobutanoate + NADH + H+ (R05050, EC 1.2.1.3). Catalysed by aldehyde dehydrogenase (NAD+): Bamb_1682, Bamb_2463, Bamb_5214, Bamb_5845, Bamb_6096, Bamb_6363.
  (S)-1-Pyrroline-5-carboxylate <=> L-Proline. L-Proline + NAD+ <=> (S)-1-Pyrroline-5-carboxylate + NADH + H+ (R01248, EC 1.5.1.2). Catalysed by pyrroline-5-carboxylate reductase: Bamb_0620.
  L-Arginine => L-Ornithine. L-Arginine + H2O <=> L-Ornithine + Urea (R00551, EC 3.5.3.1). Catalysed by arginase: Bamb_0213.
  4-Guanidinobutanamide => 4-Guanidinobutanoate. 4-Guanidinobutanamide + H2O <=> 4-Guanidinobutanoate + Ammonia (R03180, EC 3.5.1.4). Catalysed by amidase: Bamb_0189, Bamb_2709, Bamb_4083, Bamb_5269, Bamb_5348, Bamb_6072, Bamb_6315, Bamb_6405, Bamb_6547.
  4-Guanidinobutanoate <=> 4-Aminobutanoate. 4-Guanidinobutanoate + H2O <=> 4-Aminobutanoate + Urea (R01990, EC 3.5.3.7). Catalysed by guanidinobutyrase: Bamb_4644.
  4-Aminobutyraldehyde => 4-Aminobutanoate. 4-Aminobutyraldehyde + NADP+ + H2O <=> 4-Aminobutanoate + NADPH + H+ (R01986, EC 1.2.1.3). Catalysed by aldehyde dehydrogenase (NAD+): Bamb_1682, Bamb_2463, Bamb_5214, Bamb_5845, Bamb_6096, Bamb_6363.
  4-Aminobutyraldehyde => 4-Aminobutanoate. 4-Aminobutyraldehyde + NAD+ + H2O <=> 4-Aminobutanoate + NADH + H+ (R02549, EC 1.2.1.3). Catalysed by aldehyde dehydrogenase (NAD+): Bamb_1682, Bamb_2463, Bamb_5214, Bamb_5845, Bamb_6096, Bamb_6363.
  Putrescine => N-Acetylputrescine. Acetyl-CoA + Putrescine <=> CoA + N-Acetylputrescine (R01154, EC 2.3.1.57). Catalysed by diamine N-acetyltransferase: Bamb_3209.
  Putrescine => 4-Aminobutyraldehyde. Putrescine + Pyruvate <=> 4-Aminobutyraldehyde + L-Alanine (R08714, EC 2.6.1.113). Catalysed by putrescine---pyruvate transaminase: Bamb_2200, Bamb_3042, Bamb_4163.
  Creatinine <=> Creatine. Creatinine + H2O <=> Creatine (R01884, EC 3.5.2.10). Catalysed by creatinine amidohydrolase: Bamb_3261, Bamb_6509.
  Creatinine => N-Methylhydantoin. Creatinine + H2O <=> N-Methylhydantoin + Ammonia (R02922, EC 3.5.4.21). Catalysed by cytosine/creatinine deaminase: Bamb_3745.
  L-Glutamate 5-semialdehyde => L-Glutamate. L-Glutamate 5-semialdehyde + NAD+ + H2O <=> L-Glutamate + NADH + H+ (R00245, EC 1.2.1.88). Catalysed by RHH-type transcriptional regulator, proline utilization regulon repressor / proline dehydrogenase / delta 1-pyrroline-5-carboxylate dehydrogenase: Bamb_0103.
  (S)-1-Pyrroline-5-carboxylate => L-Glutamate. (S)-1-Pyrroline-5-carboxylate + NAD+ + 2 H2O <=> L-Glutamate + NADH + H+ (R00707, EC 1.2.1.88). Catalysed by RHH-type transcriptional regulator, proline utilization regulon repressor / proline dehydrogenase / delta 1-pyrroline-5-carboxylate dehydrogenase: Bamb_0103.
  L-1-Pyrroline-3-hydroxy-5-carboxylate => Hydroxyproline. Hydroxyproline + NAD+ <=> L-1-Pyrroline-3-hydroxy-5-carboxylate + NADH + H+ (R03291, EC 1.5.1.2). Catalysed by pyrroline-5-carboxylate reductase: Bamb_0620.
  L-1-Pyrroline-3-hydroxy-5-carboxylate => Hydroxyproline. Hydroxyproline + NADP+ <=> L-1-Pyrroline-3-hydroxy-5-carboxylate + NADPH + H+ (R03293, EC 1.5.1.2). Catalysed by pyrroline-5-carboxylate reductase: Bamb_0620.
  L-4-Hydroxyglutamate semialdehyde => L-erythro-4-Hydroxyglutamate. L-erythro-4-Hydroxyglutamate + NADH + H+ <=> L-4-Hydroxyglutamate semialdehyde + NAD+ + H2O (R05051, EC 1.2.1.88). Catalysed by RHH-type transcriptional regulator, proline utilization regulon repressor / proline dehydrogenase / delta 1-pyrroline-5-carboxylate dehydrogenase: Bamb_0103.
  L-erythro-4-Hydroxyglutamate => (4R)-4-Hydroxy-2-oxoglutarate. D-Aspartate + (4R)-4-Hydroxy-2-oxoglutarate <=> Oxaloacetate + L-erythro-4-Hydroxyglutamate (R05053, EC 2.6.1.21). Catalysed by D-alanine transaminase: Bamb_2942.
  L-1-Pyrroline-3-hydroxy-5-carboxylate => L-erythro-4-Hydroxyglutamate. L-1-Pyrroline-3-hydroxy-5-carboxylate + NAD+ + 2 H2O <=> L-erythro-4-Hydroxyglutamate + NADH + H+ (R04444, EC 1.2.1.88). Catalysed by RHH-type transcriptional regulator, proline utilization regulon repressor / proline dehydrogenase / delta 1-pyrroline-5-carboxylate dehydrogenase: Bamb_0103.
  L-1-Pyrroline-3-hydroxy-5-carboxylate => L-erythro-4-Hydroxyglutamate. L-1-Pyrroline-3-hydroxy-5-carboxylate + NADP+ + 2 H2O <=> L-erythro-4-Hydroxyglutamate + NADPH + H+ (R04445, EC 1.2.1.88). Catalysed by RHH-type transcriptional regulator, proline utilization regulon repressor / proline dehydrogenase / delta 1-pyrroline-5-carboxylate dehydrogenase: Bamb_0103.
  L-Proline <=> D-Proline (R01255, EC 5.1.1.4). Catalysed by proline racemase: Bamb_3769.
  1-Pyrroline-2-carboxylate => L-Proline. L-Proline + NAD+ <=> 1-Pyrroline-2-carboxylate + NADH + H+ (R01246, EC 1.5.1.1). Catalysed by 1-piperideine-2-carboxylate/1-pyrroline-2-carboxylate reductase [NAD(P)H]: Bamb_3766.
  1-Pyrroline-2-carboxylate => L-Proline. L-Proline + NADP+ <=> 1-Pyrroline-2-carboxylate + NADPH + H+ (R01249, EC 1.5.1.1). Catalysed by 1-piperideine-2-carboxylate/1-pyrroline-2-carboxylate reductase [NAD(P)H]: Bamb_3766.
  L-Ornithine <=> L-Proline. L-Ornithine <=> L-Proline + Ammonia (R00671, EC 4.3.1.12). Catalysed by ornithine cyclodeaminase: Bamb_5311.
  Peptide => L-Proline. Peptide + H2O <=> L-Proline + Peptide (R00135, EC 3.4.11.5). Catalysed by proline iminopeptidase: Bamb_3526, Bamb_6163.

Modules complete in this genome:
  Polyamine biosynthesis, arginine => agmatine => putrescine => spermidine (M00133)
  Proline biosynthesis, glutamate => proline (M00015)
  Arginine succinyltransferase pathway, arginine => glutamate (M00879)
  Proline degradation, proline => glutamate (M00970)
